Nutrient uptake > phosphorus assimilation
Magnolia biondii, MapMan bin assignment (PLAZA 5.0)

Identifier: 25.3
Parent bin: Nutrient uptake
Child terms with annotated genes: Nutrient uptake > phosphorus assimilation > phosphate signalling (5); Nutrient uptake > phosphorus assimilation > phosphate uptake (24); Nutrient uptake > phosphorus assimilation > phosphate homeostasis (5)

Nutrient uptake > phosphorus assimilation > phosphate signalling (5):
- MBI13_g34059_MAGBIO
- MBI18_g03889_MAGBIO
- MBI01_g17236_MAGBIO
- MBI11_g04266_MAGBIO
- MBI07_g12933_MAGBIO

Nutrient uptake > phosphorus assimilation > phosphate uptake (24):
MBI17_g07059_MAGBIO, MBI01_g17248_MAGBIO, MBI01_g19098_MAGBIO, MBI18_g46176_MAGBIO, MBI05_g36407_MAGBIO, MBI01_g20785_MAGBIO, MBI07_g20445_MAGBIO, MBI07_g20442_MAGBIO, MBI10_g27629_MAGBIO, MBI05_g36406_MAGBIO, MBI15_g46030_MAGBIO, MBI15_g39134_MAGBIO, MBI10_g18307_MAGBIO, MBI01_g31368_MAGBIO, MBI15_g32301_MAGBIO, MBI10_g27855_MAGBIO, MBI18_g45883_MAGBIO, MBI15_g32297_MAGBIO, MBI01_g17249_MAGBIO, MBI10_g00882_MAGBIO, MBI18_g46177_MAGBIO, MBI07_g31077_MAGBIO, MBI18_g46175_MAGBIO, MBI01_g17247_MAGBIO

Nutrient uptake > phosphorus assimilation > phosphate homeostasis (5):
MBI11_g24563_MAGBIO MBI08_g05235_MAGBIO MBI19_g13199_MAGBIO MBI19_g26909_MAGBIO MBI06_g04177_MAGBIO
